A KEGG organism pathway
Organism: Staphylococcus lutrae (Prokaryotes > Bacteria > Bacilli > Staphylococcus)
Genes are placed on KEGG's reference pathway by orthology. The organism may not use every step.

[Interactions and regulation (reference wiring, genes placed by orthology)]
Orthophosphate is linked to the complex of B5P37_00090 [pstB] + B5P37_00095 [pstA] + B5P37_00100 [pstC] + B5P37_00105 [pstS] (relation type not given).
Teichoic acid is linked to the complex of B5P37_01780 [tagH]/B5P37_07645 [tagH]/B5P37_09340 [tagH] + B5P37_01775 [tagG]/B5P37_07650 [tagG]/B5P37_09300 [tagG] (relation type not given).
Hemine is linked to the complex of B5P37_03895 [hrtA] + B5P37_03900 [hrtB] (relation type not given).
Spermidine/Putrescine is linked to the complex of B5P37_09560 [potA] + B5P37_09565 [potB] + B5P37_09570 [potC] + B5P37_09575 [potD] (relation type not given).
Molybdate is linked to the complex of B5P37_03445 [modC] + B5P37_03450 [modB] + B5P37_03455 [modA] (relation type not given).
Bacitracin is linked to the complex of B5P37_07740 [bceA] + B5P37_07745 [bceB] (relation type not given).
L-Arginine/L-Lysine/L-Histidine is linked to the complex of B5P37_01530 [artQ] + glnQ (relation type not given).
Betaine/Choline/L-Proline is linked to the complex of B5P37_08000 [opuA] + B5P37_08005 [opuC] (relation type not given).
D-Methionine is linked to the complex of B5P37_08490 [metN] + B5P37_08495 [metI] + B5P37_08500 [metQ]/B5P37_08505 [metQ] (relation type not given).
Oligopeptide is linked to the complex of B5P37_08900 [oppF] + B5P37_08895 [oppD] + B5P37_08890 [oppC] + B5P37_08885 [oppB] + B5P37_08905 [oppA] (relation type not given).
Nickel(2+) is linked to the complex of B5P37_06460 [nikE] + B5P37_06455 [nikD] + B5P37_06450 [nikC] + B5P37_06445 [nikB] + B5P37_06440 [nikA] (relation type not given).
Fe(III)dicitrate is linked to the complex of B5P37_02880 [fecB] + B5P37_02875 [fecC] + fecD (relation type not given).
Manganese is linked to the complex of B5P37_07565 [mntA] + B5P37_07560 [mntB] + B5P37_07555 [mntC] (relation type not given).
Zinc cation is linked to the complex of B5P37_00135 [znuC] + B5P37_00130 [znuB] + B5P37_05000 [znuA] (relation type not given).
AI-2/D-Ribose/D-Xylose is linked to the complex of B5P37_05095 [rbsA] + rbsC + B5P37_05085 [rbsB] (relation type not given).
Biotin is linked to B5P37_03490 [bioY] (relation type not given).
Biotin is linked to the complex of B5P37_03175 [ecfT]/B5P37_09445 [ecfT] + B5P37_03185 [ecfA1] + B5P37_03490 [bioY] + B5P37_03180 [ecfA2] (relation type not given).

[Genes]
B5P37_00090: phosphate ABC transporter ATP-binding protein [K02036; EC 7.3.2.1]
B5P37_00095: phosphate ABC transporter, permease protein PstA [K02038]
B5P37_00100: phosphate ABC transporter permease subunit PstC [K02037]
B5P37_00105: thioredoxine reductase [K02040]
B5P37_00130: metal ABC transporter permease [K09816]
B5P37_00135: zinc ABC transporter ATP-binding protein [K09817; EC 7.2.2.20]
glnQ (B5P37_01525): glutamine ABC transporter ATP-binding protein [K23060; EC 7.4.2.1]
B5P37_01530: glutamate ABC transporter permease [K17077, K23059]
B5P37_01775: teichoic acid translocation permease [K09692]
B5P37_01780: teichoic acid ABC transporter ATP-binding protein [K09693; EC 7.5.2.4]
fecD (B5P37_02870): iron-dicitrate transporter subunit FecD [K23182]
B5P37_02875: iron-siderophore ABC transporter permease [K23183]
B5P37_02880: iron citrate ABC transporter substrate-binding protein [K23181]
B5P37_03175: transporter [K16785]
B5P37_03180: energy-coupling factor transporter ATPase [K16787; EC 7.-.-.-]
B5P37_03185: energy-coupling factor transporter ATPase [K16786; EC 7.-.-.-]
B5P37_03445: molybdenum ABC transporter ATP-binding protein [K02017; EC 7.3.2.5]
B5P37_03450: molybdenum ABC transporter permease subunit [K02018]
B5P37_03455: molybdate ABC transporter substrate-binding protein [K02020]
B5P37_03490: biotin transporter BioY [K03523]
B5P37_03895: hemin ABC transporter ATP-binding protein [K09814; EC 7.6.2.-]
B5P37_03900: heme ABC transporter permease [K09813]
B5P37_04275: multidrug ABC transporter ATP-binding protein [K18890]
B5P37_04280: multidrug ABC transporter permease/ATP-binding protein [K18889]
B5P37_05000: ABC transporter substrate-binding protein [K09815]
B5P37_05085: D-ribose ABC transporter substrate-binding protein [K10439]
rbsC (B5P37_05090): ribose ABC transporter permease [K10440]
B5P37_05095: D-xylose ABC transporter ATP-binding protein [K10441; EC 7.5.2.7]
B5P37_06440: nickel ABC transporter, nickel/metallophore periplasmic binding protein [K15584]
B5P37_06445: nickel ABC transporter permease subunit NikB [K15585]
B5P37_06450: peptide ABC transporter permease [K15586]
B5P37_06455: nickel import ATP-binding protein NikD [K15587; EC 7.2.2.11]
B5P37_06460: peptide ABC transporter ATP-binding protein [K10824; EC 7.2.2.11]
B5P37_07555: metal ABC transporter substrate-binding protein [K19975]
B5P37_07560: manganese ABC transporter permease [K19976]
B5P37_07565: phosphonate ABC transporter ATP-binding protein [K19973; EC 7.2.2.5]
B5P37_07645: teichoic acid export protein ATP-binding subunit [K09693; EC 7.5.2.4]
B5P37_07650: teichoic acid ABC transporter permease [K09692]
B5P37_07670: antibiotic ABC transporter ATP-binding protein [K18104; EC 7.6.2.2]
B5P37_07740: bacitracin ABC transporter ATP-binding protein [K11631]
B5P37_07745: bacitracin ABC transporter permease [K11632]
B5P37_07850: cysteine ABC transporter ATP-binding protein [K16013]
B5P37_07855: thiol reductant ABC exporter subunit CydC [K16012]
B5P37_08000: glycine/betaine ABC transporter ATP-binding protein [K05847; EC 7.6.2.9]
B5P37_08005: glycine/betaine ABC transporter permease [K05845, K05846]
B5P37_08490: methionine ABC transporter ATP-binding protein [K02071]
B5P37_08495: methionine ABC transporter permease [K02072]
B5P37_08500: methionine ABC transporter substrate-binding protein [K02073]
B5P37_08505: methionine ABC transporter substrate-binding protein [K02073]
B5P37_08555: hypothetical protein [K18231]
B5P37_08885: peptide ABC transporter permease [K15581]
B5P37_08890: peptide ABC transporter permease [K15582]
B5P37_08895: peptide ABC transporter ATP-binding protein [K15583]
B5P37_08900: peptide ABC transporter ATP-binding protein [K10823]
B5P37_08905: peptide ABC transporter substrate-binding protein [K15580]
B5P37_09300: teichoic acid ABC transporter permease [K09692]
B5P37_09340: teichoic acid ABC transporter ATP-binding protein [K09693; EC 7.5.2.4]
B5P37_09445: cobalt ABC transporter permease [K16785]
B5P37_09560: spermidine/putrescine ABC transporter ATP-binding protein [K11072; EC 7.6.2.11]
B5P37_09565: spermidine/putrescine ABC transporter permease [K11071]
B5P37_09570: spermidine/putrescine ABC transporter permease PotC [K11070]
B5P37_09575: spermidine/putrescine ABC transporter substrate-binding protein [K11069]
B5P37_10775: hypothetical protein [K19350]

[Compounds on the reference map, across all species]
Orthophosphate; L-Glutamate; D-Glucose; Heme; Manganese; Glycine; Zinc cation; L-Alanine; L-Lysine; L-Aspartate; Glutathione; Sulfate; L-Arginine; L-Glutamine; L-Serine; Copper; L-Ornithine; L-Phenylalanine; Urea; Nitrite; Sucrose; sn-Glycerol 3-phosphate; D-Fructose; Oligopeptide; Dipeptide; Choline; Glycerol; Biotin; D-Ribose; L-Leucine; Putrescine; L-Histidine; myo-Inositol; N-Acetyl-D-glucosamine; L-Proline; L-Amino acid; D-Mannose; Cobalt ion; D-Xylose; L-Valine; Cellobiose; L-Threonine; Maltose; Adenosine; Lactose; Nitrate; Taurine; Riboflavin; L-Arabinose; HCO3-; Nickel; Inosine; Uridine; Spermidine; Thiosulfate; Deoxyguanosine; D-Galacturonate; Lipopolysaccharide; Thiamine; Xylitol; Guanosine; Mannitol; L-Isoleucine; 5-Aminolevulinate; Pectate; Cytidine; Carnitine; L-Cystine; Raffinose; Erythritol; Deoxyuridine; Deoxyadenosine; Betaine; D-Sorbitol; D-Methionine; Phospholipid; Deoxycytidine; Choline sulfate; Cyclomaltodextrin; alpha,alpha-Trehalose; Orthophosphoric monoester; Hydroxyproline; Inositol 1-phosphate; 4-Trimethylammoniobutanoate; 4-Amino-5-hydroxymethyl-2-methylpyrimidine; Sodium cation; Cyanate; D-Allose; Phthalate; Xylobiose; Bacitracin; Chitobiose; Nopaline; D-Rhamnose; Xanthosine; Lipoprotein; Maltotriose; Maltodextrin; Oleandomycin; Isomaltotriose; Digalacturonate; 2-Aminoethylphosphonate; Galactose oligosaccharide; Methyl beta-D-galactoside; (E)-4-(Trimethylammonio)but-2-enoate; Octopine; Ciprofloxacin; Melibiose; Deoxyinosine; Vitamin B12; Fe(III)hydroxamate; Fe(III)dicitrate; Fe-enterobactin; Molybdate; Norfloxacin; Capsular polysaccharide; Lipo-oligosaccharide; Teichoic acid; Hemine; Sparfloxacin; Moxifloxacin; Polymyxin B; Colistin sulfate; Fe2+; Fe3+; Alkanesulfonate; Coelichelin; AI-2; Mannopine; Nickel(2+); N-Formyl-4-amino-5-aminomethyl-2-methylpyrimidine; alpha-1,5-L-Arabinobiose; alpha-1,5-L-Arabinotriose; alpha-1,5-L-Arabinotetraose; Aldotetraouronic acid; Tungstate; D-Galactofuranose; S-Methyl-L-cysteine; Maltotetraose

Name of this pathway: ABC transporters - Staphylococcus lutrae
KEGG pathway slz02010
Class: Environmental Information Processing > Membrane transport

The ATP-binding cassette (ABC) transporters form one of the largest known protein families, and are widespread in bacteria, archaea, and eukaryotes. They couple ATP hydrolysis to active transport of a wide variety of substrates such as ions, sugars, lipids, sterols, peptides, proteins, and drugs. The structure of a prokaryotic ABC transporter usually consists of three components; typically two integral membrane proteins each having six transmembrane segments, two peripheral proteins that bind and hydrolyze ATP, and a periplasmic (or lipoprotein) substrate-binding protein. Many of the genes for the three components form operons as in fact observed in many bacterial and archaeal genomes. On the other hand, in a typical eukaryotic ABC transporter, the membrane spanning protein and the ATP-binding protein are fused, forming a multi-domain protein with the membrane-spanning domain (MSD) and the nucleotide-binding domain (NBD).
